(R)-pantothenate biosynthesis in Treponema ruminis

Class: Cofactor biosynthesis. Proteins placed by automatic annotation (unreviewed entries).

Sub-pathway: (R)-pantoate from 3-methyl-2-oxobutanoate
Step 1 of 2: 3-methyl-2-oxobutanoate hydroxymethyltransferase (EC 2.1.2.11). Genes: panB (HNP76_002628, A0A7W8GBC3)
  (6R)-5,10-methylene-5,6,7,8-tetrahydrofolate + 3-methyl-2-oxobutanoate + H2O = 2-dehydropantoate + (6S)-5,6,7,8-tetrahydrofolate [RHEA:11824]
Step 2 of 2: 2-dehydropantoate 2-reductase (EC 1.1.1.169). Genes: HNP76_000477 (A0A7W8LL53)
  (R)-pantoate + NADP(+) = 2-dehydropantoate + NADPH + H(+) [RHEA:16233]

Sub-pathway: beta-alanine from L-aspartate
Step 1 of 1: aspartate 1-decarboxylase (EC 4.1.1.11). Genes: panD (HNP76_002633, A0A7W8GB89)
  L-aspartate + H(+) = beta-alanine + CO2 [RHEA:19497]

Sub-pathway: (R)-pantothenate from (R)-pantoate and beta-alanine
Step 1 of 1: pantoate--beta-alanine ligase (AMP-forming) (EC 6.3.2.1). Genes: panC (HNP76_002629, A0A7W8GBA2)
  (R)-pantoate + beta-alanine + ATP = (R)-pantothenate + AMP + diphosphate + H(+) [RHEA:10912]
